Organism: Cellulosimicrobium funkei. Proteins placed by automatic annotation (unreviewed entries).

Member: anhydro-N-acetylmuramic acid kinase (EC 2.7.1.170). Genes: anmK (SAMN05518682_3018, A0A1N6U0E3)
  1,6-anhydro-N-acetyl-beta-muramate + ATP + H2O = N-acetyl-D-muramate 6-phosphate + ADP + H(+) [RHEA:24952]

Pathway: 1,6-anhydro-N-acetylmuramate degradation (amino-sugar metabolism) in Cellulosimicrobium funkei.
